Protein lipoylation via endogenous pathway in Meira miltonrushii

Class: Protein modification. Proteins placed by automatic annotation (unreviewed entries).

Sub-pathway: protein N(6)-(lipoyl)lysine from octanoyl-[acyl-carrier-protein]
Step 2 of 2: lipoyl synthase (EC 2.8.1.8). Genes: FA14DRAFT_162715 (A0A316V1K6)
  [[Fe-S] cluster scaffold protein carrying a second [4Fe-4S](2+) cluster] + N(6)-octanoyl-L-lysyl-[protein] + 2 oxidized [2Fe-2S]-[ferredoxin] + 2 S-adenosyl-L-methionine + 4 H(+) = [[Fe-S] cluster scaffold protein] + N(6)-[(R)-dihydrolipoyl]-L-lysyl-[protein] + 4 Fe(3+) + 2 hydrogen sulfide + 2 5'-deoxyadenosine + 2 L-methionine + 2 reduced [2Fe-2S]-[ferredoxin] [RHEA:16585]

Not placed at a step:
Other members. Genes: FA14DRAFT_161984 (A0A316V597)
